Organism: Lonicera japonica
Source: MapMan bin assignment (PLAZA 5.0)

Component (2):
Lj1C783G4, Lj1A1237T46

Regulator component (1):
Lj1C842T9

MapMan bin: Protein homeostasis > ubiquitin-proteasome system > ubiquitin-fold protein conjugation > Cullin-based ubiquitylation complexes > CUL4-DDB1 E3 ubiquitin ligase complexes > substrate adaptor activities > COP1-SPA substrate adaptor subcomplex
Identifier: 19.2.2.8.3.4.4
Parent bin: Protein homeostasis > ubiquitin-proteasome system > ubiquitin-fold protein conjugation > Cullin-based ubiquitylation complexes > CUL4-DDB1 E3 ubiquitin ligase complexes > substrate adaptor activities
Child terms with annotated genes: Protein homeostasis > ubiquitin-proteasome system > ubiquitin-fold protein conjugation > Cullin-based ubiquitylation complexes > CUL4-DDB1 E3 ubiquitin ligase complexes > substrate adaptor activities > COP1-SPA substrate adaptor subcomplex > component COP1 (2); Protein homeostasis > ubiquitin-proteasome system > ubiquitin-fold protein conjugation > Cullin-based ubiquitylation complexes > CUL4-DDB1 E3 ubiquitin ligase complexes > substrate adaptor activities > COP1-SPA substrate adaptor subcomplex > regulator component SPA (1)
